Meiosis - yeast - Sordaria macrospora
KEGG pathway smp04113
Organism: Sordaria macrospora (Eukaryotes > Fungi > Ascomycetes > Sordariomycetes)
Derived from the reference map by orthology, which does not show that the pathway is active here.
Class: Cellular Processes > Cell growth and death

During meiosis, a single round of DNA replication is followed by two rounds of chromosome segregation, called meiosis I and meiosis II. At meiosis I, one pair of sister chromatids recombines with, then segregates from, its homologous pair, while the sister chromatids segregate from each other at meoisis II. In yeast, the switch to enter growth phase or meiosis phase is controlled by nutritional signals. At the onset of meiosis, nutritional signaling pathways converge on transcriptional regulation of Ime1. Ime1 is a transcriptional activator to promote expression of early meiosis-specific genes required for pre-meiotic DNA replication and meiotic recombination. Two of the early meiosis-specific genes, a transcriptional activator, Ndt80, and a CDK2 homolog, Ime2, are required for the transcription of middle meiosis-specific genes, which includes B-type cyclin genes and genes involved in spore wall formation. Polo-like kinase Cdc5, whose expression is activated by Ndt80, is required for the critical step in meiotic progression. Cdc5 regulates sister-kinetochore co-orientation by promoting the localization of Mam1 and Lrs4, components of the co-orientation complex, to kinetochores. Cdc5 also phosphorylates the meiotic cohesin subunit Rec8, which is essential for its cleavage and removal by separase. Moreover, Cdc5 promotes the release of protein phosphatase Cdc14 from the nuclezus, which is required for anaphase I spindle disassembly and exit from meiosis I. The centromeric protein Sgo1 is a key regulator of meiotic chromosome segregation. Sgo1 with PP2A may protect pericentromeric but not arm cohesion of sister chromatids during meiosis I. Sgo1 then disappears at meiosis II to allow sister chromatids to separate.

## Interactions and regulation (reference wiring, genes placed by orthology)
* D-Glucose is linked to the complex of SMAC_01037 [GPR1] + putative_gna3/SMAC_05328 [GNAI] (relation type not given).
* The complex of SMAC_01037 [GPR1] + putative_gna3/SMAC_05328 [GNAI] activates putative_cr1.
* putative_ras1/putative_ras2 activates putative_cr1.
* putative_rad1 binds putative_rad17.
* The complex of SMAC_09019 [MAD2] + SMAC_01182 [MAD1] inhibits the complex of putative_apc1 group (putative_apc1, putative_cdc27, putative_apc5, putative_cdc16, putative_cdc23, putative_doc1, SMAC_00447 [APC2], SMAC_01925 [APC4], SMAC_12123 [APC11]) + putative_cdc20/hct1.
* SMAC_01361 [PKA]/SMAC_07080 [PKA] activates SMAC_08389 [EFG1] by phosphorylation.
* SMAC_05561 [SWE1] inhibits SMAC_03477 [CDC28] by phosphorylation.
* putative_esp1 inhibits the complex of putative_smc3 + putative_smc1 + putative_rec8 + putative_scc23 and SMAC_02967 [CDC14].
* SMAC_02967 [CDC14] indirectly activates SMAC_03477 [CDC28].
* putative_esp1 inhibits the complex of putative_smc3 + putative_smc1 + putative_rec8 + putative_scc23.
* SMAC_01361 [PKA]/SMAC_07080 [PKA] inhibits putative_rim15 by phosphorylation.
* SMAC_03477 [CDC28] activates SMAC_04826 [CDC6] by phosphorylation.
* SMAC_04826 [CDC6] binds SMAC_00485 [ORC1] group (SMAC_00485 [ORC1], SMAC_04057 [ORC2], SMAC_04340 [ORC3], SMAC_00903 [ORC4], SMAC_04167 [ORC5], SMAC_04075 [ORC6]).
* SMAC_00485 [ORC1] group binds SMAC_03239 [MCM5] group (SMAC_03239 [MCM5], SMAC_08046 [MCM7], SMAC_05830 [MCM4], SMAC_05562 [MCM2], SMAC_01848 [MCM3], SMAC_07160 [MCM6]).
* SMAC_06228 [IME2] activates putative_ndt80 by phosphorylation.
* The complex of SMAC_02633 [PPP2R5] + SMAC_01919 [PPP2R1]/SMAC_04756 [PPP2C] indirectly activates putative_rec8.
* SMAC_01766 [CDC45] binds SMAC_03239 [MCM5] group.
* The complex of SMAC_08638 [CDC7] + SMAC_07001 [DBF4] activates SMAC_03239 [MCM5] group by phosphorylation.

## Genes
* SMAC_03322: uncharacterized protein [K07203; EC 2.7.11.1]
* SMAC_03477: uncharacterized protein [K04563; EC 2.7.11.22]
* SMAC_03344: uncharacterized protein [K08139]
* SMAC_02365: uncharacterized protein [K08139]
* SMAC_03134: uncharacterized protein [K12761; EC 2.7.11.1]
* SMAC_01037: uncharacterized protein [K12762]
* putative_gna3 (SMAC_07195): putative G-protein alpha subunit [K04630]
* SMAC_05328: uncharacterized protein [K04630]
* putative_ras1 (SMAC_09275): putative RAS1 protein [K07827]
* putative_ras2 (SMAC_03107): putative RAS2 protein [K07827]
* putative_cr1 (SMAC_01638): putative CR1 protein [K01768; EC 4.6.1.1]
* SMAC_01361: uncharacterized protein [K04345; EC 2.7.11.11]
* SMAC_07080: uncharacterized protein [K04345; EC 2.7.11.11]
* SMAC_08389: uncharacterized protein [K12763]
* SMAC_06228: uncharacterized protein [K12765; EC 2.7.11.1]
* SMAC_04826: uncharacterized protein [K02213]
* SMAC_00485: uncharacterized protein [K02603]
* SMAC_04057: uncharacterized protein [K02604]
* SMAC_04340: uncharacterized protein [K02605]
* SMAC_00903: uncharacterized protein [K02606]
* SMAC_04167: uncharacterized protein [K02607]
* SMAC_04075: uncharacterized protein [K02608]
* SMAC_05562: uncharacterized protein [K02540; EC 5.6.2.3]
* SMAC_01848: uncharacterized protein [K02541; EC 5.6.2.3]
* SMAC_05830: uncharacterized protein [K02212; EC 5.6.2.3]
* SMAC_03239: uncharacterized protein [K02209; EC 5.6.2.3]
* SMAC_07160: uncharacterized protein [K02542; EC 5.6.2.3]
* SMAC_08046: uncharacterized protein [K02210; EC 5.6.2.3]
* SMAC_01766: uncharacterized protein [K06628]
* SMAC_08638: uncharacterized protein [K02214; EC 2.7.11.1]
* SMAC_07001: uncharacterized protein [K02309]
* putative_rim15 (SMAC_00327): putative RIM15 protein [K12767; EC 2.7.11.36]
* putative_spo11 (SMAC_03194): putative SPO11 protein [K10878]
* putative_ndt80 (SMAC_01666): putative NDT80 protein [K12769]
* SMAC_02967: uncharacterized protein [K06639; EC 3.1.3.16, 3.1.3.48]
* SMAC_08068: uncharacterized protein [K06269; EC 3.1.3.16]
* SMAC_00134: uncharacterized protein [K06269; EC 3.1.3.16]
* SMAC_05561: uncharacterized protein [K03114; EC 2.7.11.1]
* putative_rad1 (SMAC_00217): putative RAD1 protein [K02830; EC 3.1.11.2]
* putative_rad17 (SMAC_00450): putative RAD17 protein [K06662]
* SMAC_01615: uncharacterized protein [K02216; EC 2.7.11.1]
* putative_esp1 (SMAC_02224): putative ESP1 protein [K02365; EC 3.4.22.49]
* putative_smc1 (SMAC_04013): putative SMC1 protein [K06636]
* putative_smc3 (SMAC_01999): putative SMC3 protein [K06669]
* putative_rec8 (SMAC_02911): putative REC8 protein [K12780]
* putative_scc23 (SMAC_03947): putative SCC3 protein [K06671]
* SMAC_09019: uncharacterized protein [K02537]
* SMAC_01182: uncharacterized protein [K06679]
* putative_apc1 (SMAC_07506): putative APC1 protein [K03348]
* SMAC_00447: uncharacterized protein [K03349]
* putative_cdc27 (SMAC_05287): putative CDC27 protein [K03350]
* SMAC_01925: uncharacterized protein [K03351]
* putative_apc5 (SMAC_05407): putative APC5 protein [K03352]
* putative_cdc16 (SMAC_04064): putative CDC16 protein [K03353]
* putative_cdc23 (SMAC_03243): putative CDC23 protein [K03355]
* putative_doc1 (SMAC_00051): putative DOC1 protein [K03357]
* SMAC_12123: uncharacterized protein [K03358]
* putative_cdc20/hct1 (SMAC_05745): putative CDC20/HCT1 protein [K03363]
* SMAC_00378: uncharacterized protein [K02178; EC 2.7.11.1]
* SMAC_02633: uncharacterized protein [K11584]
* SMAC_04756: uncharacterized protein [K04382; EC 3.1.3.16]
* SMAC_01919: uncharacterized protein [K03456]
